Organism: Pseudomonas nicosulfuronedens. Proteins placed by automatic annotation (unreviewed entries).

Member: tRNA (guanine(46)-N(7))-methyltransferase (EC 2.1.1.33). Genes: trmB (FAS41_00115, A0A5R9RC55)
  guanosine(46) in tRNA + S-adenosyl-L-methionine = N(7)-methylguanosine(46) in tRNA + S-adenosyl-L-homocysteine [RHEA:42708]

Pathway: N(7)-methylguanine-tRNA biosynthesis (trna modification) in Pseudomonas nicosulfuronedens.
